A KEGG organism pathway
Organism: Shewanella psychrotolerans (Prokaryotes > Bacteria > other Gammaproteobacteria > Shewanella)
Genes are placed on KEGG's reference pathway by orthology. The organism may not use every step.

Interactions and regulation (reference wiring, genes placed by orthology)
* Orthophosphate is linked to phoR (relation type not given).
* phoR activates phoB by phosphorylation.
* phoB induces expression of K0I62_05050 [ALP]/K0I62_05055 [ALP]/K0I62_16355 [ALP].
* Nitrate/Nitrite is linked to narQ (relation type not given).
* narQ activates K0I62_03905 [narP] by phosphorylation.
* Magnesium cation is linked to K0I62_05915 [phoQ]/K0I62_07785 [phoQ] (relation type not given).
* K0I62_05915 [phoQ]/K0I62_07785 [phoQ] activates K0I62_05920 [phoP]/K0I62_07790 [phoP] by phosphorylation.
* Polymyxin B is linked to K0I62_05915 [phoQ]/K0I62_07785 [phoQ] (relation type not given).
* Potassium cation is linked to envZ (relation type not given).
* envZ activates ompR by phosphorylation.
* ompR induces expression of K0I62_06785 [ompF].
* K0I62_01200 [cpxA] activates K0I62_01205 [cpxR] by phosphorylation.
* D-Glucose is linked to K0I62_06260 [rcsF] (relation type not given).
* csrA/K0I62_09745 [csrA] induces expression of barA.
* barA activates uvrY by phosphorylation.
* K0I62_13440 [fimZ]/K0I62_13455 [fimZ] induces expression of K0I62_09815 [ampC].
* L-Noradrenaline/L-Adrenaline activates K0I62_01120 [qseC].
* K0I62_01120 [qseC] activates K0I62_01125 [qseB] by phosphorylation.
* K0I62_01125 [qseB] induces expression of K0I62_13030 [fliC]/K0I62_13035 [fliC], K0I62_12900 [fliA] and pomA.
* glnD activates K0I62_14490 [glnB].
* K0I62_14490 [glnB] activates glnL.
* glnL activates glnG by phosphorylation.
* glnG induces expression of glnA/K0I62_15155 [glnA].
* Nitrogen is linked to glnL (relation type not given).
* Succinate/(S)-Malate/L-Aspartate is linked to K0I62_12575 [dctB] (relation type not given).
* K0I62_12575 [dctB] activates K0I62_12580 [dctD] by phosphorylation.
* K0I62_16820 [rpoN] induces expression of K0I62_11590 [pilA]/K0I62_17275 [pilA].
* L-Noradrenaline/L-Adrenaline is linked to K0I62_01120 [qseC] (relation type not given).
* The complex of K0I62_00500 [cheA]/K0I62_12885 [cheA] + K0I62_06340 [aer] group (K0I62_06340 [aer], K0I62_00370 [mcp], K0I62_00490 [mcp], K0I62_02245 [mcp], K0I62_02585 [mcp], K0I62_02955 [mcp], K0I62_03750 [mcp], K0I62_04060 [mcp], K0I62_04135 [mcp], K0I62_04235 [mcp], K0I62_04255 [mcp], K0I62_04480 [mcp], K0I62_04735 [mcp], K0I62_06400 [mcp], K0I62_08010 [mcp], K0I62_08060 [mcp], K0I62_08335 [mcp], K0I62_10315 [mcp], K0I62_11040 [mcp], K0I62_13300 [mcp], K0I62_14255 [mcp], K0I62_16390 [mcp]) + K0I62_00495 [cheW]/K0I62_12860 [cheW]/K0I62_12865 [cheW] activates cheY/K0I62_00505 [cheY]/K0I62_02270 [cheY], K0I62_00480 [cheB]/K0I62_12880 [cheB] and K0I62_11165 [cheV]/K0I62_12425 [cheV]/K0I62_13100 [cheV] by phosphorylation.
* K0I62_00480 [cheB]/K0I62_12880 [cheB] inhibits K0I62_06340 [aer] group by demethylation.
* K0I62_00485 [cheR]/K0I62_13095 [cheR] activates K0I62_06340 [aer] group by methylation.
* Tetrathionate is linked to K0I62_03015 [ttrS] (relation type not given).
* K0I62_03015 [ttrS] activates K0I62_03010 [ttrR] by phosphorylation.
* K0I62_13005 [flrA] induces expression of K0I62_13000 [flrB].
* K0I62_13000 [flrB] activates K0I62_12995 [flrC] by phosphorylation.
* K0I62_16820 [rpoN] induces expression of K0I62_13000 [flrB].
* flgM inhibits K0I62_12900 [fliA].

Genes
* phoR (K0I62_13590): phosphate regulon sensor histidine kinase PhoR [K07636; EC 2.7.13.3]
* phoB (K0I62_13595): phosphate regulon transcriptional regulator PhoB [K07657]
* K0I62_05050: alkaline phosphatase [K01077; EC 3.1.3.1]
* K0I62_05055: alkaline phosphatase [K01077; EC 3.1.3.1]
* K0I62_16355: alkaline phosphatase [K01077; EC 3.1.3.1]
* K0I62_03855: alkaline phosphatase D family protein [K01113; EC 3.1.3.1]
* K0I62_13585: phosphate ABC transporter substrate-binding protein PstS family protein [K02040]
* K0I62_05915: GHKL domain-containing protein [K07637; EC 2.7.13.3]
* K0I62_07785: GHKL domain-containing protein [K07637; EC 2.7.13.3]
* K0I62_05920: response regulator transcription factor [K07660]
* K0I62_07790: response regulator [K07660]
* envZ (K0I62_18125): two-component system sensor histidine kinase EnvZ [K07638; EC 2.7.13.3]
* ompR (K0I62_18120): two-component system response regulator OmpR [K07659]
* K0I62_06785: porin [K09476]
* K0I62_01200: HAMP domain-containing protein [K07640; EC 2.7.13.3]
* K0I62_01205: response regulator [K07662]
* K0I62_01495: efflux RND transporter periplasmic adaptor subunit [K07798]
* K0I62_01500: CusA/CzcA family heavy metal efflux RND transporter [K07787]
* K0I62_01120: two-component sensor histidine kinase [K07645; EC 2.7.13.3]
* K0I62_01125: response regulator transcription factor [K07666]
* K0I62_13030: flagellin FliC [K02406]
* K0I62_13035: flagellin FliC [K02406]
* K0I62_12900: RNA polymerase sigma factor FliA [K02405]
* pomA (K0I62_13690): flagellar motor protein PomA [K02556]
* arcA (K0I62_03625): two-component system response regulator ArcA [K07773]
* K0I62_00525: COX15/CtaA family protein [K02259; EC 1.17.99.9]
* dnaA (K0I62_00005): chromosomal replication initiator protein DnaA [K02313]
* K0I62_15265: anaerobic C4-dicarboxylate transporter [K07792]
* K0I62_04720: NAD-dependent malic enzyme [K00027; EC 1.1.1.38]
* K0I62_18800: ATP-binding cassette domain-containing protein [K09697; EC 7.2.2.4]
* K0I62_18805: ABC transporter permease subunit [K09696]
* narQ (K0I62_03910): nitrate/nitrite two-component system sensor histidine kinase NarQ [K07674; EC 2.7.13.3]
* K0I62_03905: response regulator [K07685]
* K0I62_06260: hypothetical protein [K06080]
* barA (K0I62_05225): two-component sensor histidine kinase BarA [K07678; EC 2.7.13.3]
* uvrY (K0I62_10490): UvrY/SirA/GacA family response regulator transcription factor [K07689]
* csrA (K0I62_05315): carbon storage regulator CsrA [K03563]
* K0I62_09745: carbon storage regulator [K03563]
* K0I62_13440: response regulator transcription factor [K07688]
* K0I62_13455: response regulator transcription factor [K07688]
* K0I62_09815: beta-lactamase family protein [K01467; EC 3.5.2.6]
* cpaB (K0I62_03180): Flp pilus assembly protein CpaB [K02279]
* K0I62_03175: pilus assembly protein N-terminal domain-containing protein [K02280]
* tadA (K0I62_03170): Flp pilus assembly complex ATPase component TadA [K02283; EC 7.4.2.8]
* K0I62_03165: type II secretion system F family protein [K12510]
* K0I62_03160: type II secretion system F family protein [K12511]
* glnD (K0I62_06110): bifunctional uridylyltransferase/uridylyl-removing protein GlnD [K00990; EC 2.7.7.59]
* K0I62_14490: P-II family nitrogen regulator [K04751]
* glnL (K0I62_01245): nitrogen regulation protein NR(II) [K07708; EC 2.7.13.3]
* glnG (K0I62_01240): nitrogen regulation protein NR(I) [K07712]
* glnA (K0I62_01280): glutamate--ammonia ligase [K01915; EC 6.3.1.2]
* K0I62_15155: glutamine synthetase family protein [K01915; EC 6.3.1.2]
* K0I62_08265: thiolase family protein [K00626; EC 2.3.1.9]
* K0I62_12575: sensor histidine kinase [K10125; EC 2.7.13.3]
* K0I62_12580: sigma-54 dependent transcriptional regulator [K10126]
* K0I62_16820: RNA polymerase factor sigma-54 [K03092]
* K0I62_11590: prepilin-type N-terminal cleavage/methylation domain-containing protein [K02650]
* K0I62_17275: prepilin-type N-terminal cleavage/methylation domain-containing protein [K02650]
* cybH (K0I62_08660): Ni/Fe-hydrogenase, b-type cytochrome subunit [K03620]
* K0I62_00485: protein-glutamate O-methyltransferase CheR [K00575; EC 2.1.1.80]
* K0I62_13095: protein-glutamate O-methyltransferase CheR [K00575; EC 2.1.1.80]
* K0I62_00370: methyl-accepting chemotaxis protein [K03406]
* K0I62_00490: PAS domain-containing protein [K03406]
* K0I62_02245: methyl-accepting chemotaxis protein [K03406]
* K0I62_02585: methyl-accepting chemotaxis protein [K03406]
* K0I62_02955: methyl-accepting chemotaxis protein [K03406]
* K0I62_03750: methyl-accepting chemotaxis protein [K03406]
* K0I62_04060: methyl-accepting chemotaxis protein [K03406]
* K0I62_04135: PAS domain-containing methyl-accepting chemotaxis protein [K03406]
* K0I62_04235: methyl-accepting chemotaxis protein [K03406]
* K0I62_04255: methyl-accepting chemotaxis protein [K03406]
* K0I62_04480: methyl-accepting chemotaxis protein [K03406]
* K0I62_04735: methyl-accepting chemotaxis protein [K03406]
* K0I62_06400: methyl-accepting chemotaxis protein [K03406]
* K0I62_08010: methyl-accepting chemotaxis protein [K03406]
* K0I62_08060: methyl-accepting chemotaxis protein [K03406]
* K0I62_08335: methyl-accepting chemotaxis protein [K03406]
* K0I62_10315: methyl-accepting chemotaxis protein [K03406]
* K0I62_11040: methyl-accepting chemotaxis protein [K03406]
* K0I62_13300: methyl-accepting chemotaxis protein [K03406]
* K0I62_14255: methyl-accepting chemotaxis protein [K03406]
* K0I62_16390: methyl-accepting chemotaxis protein [K03406]
* K0I62_06340: methyl-accepting chemotaxis protein [K03776]
* K0I62_00495: chemotaxis protein CheW [K03408]
* K0I62_12860: chemotaxis protein CheW [K03408]
* K0I62_12865: chemotaxis protein CheW [K03408]
* K0I62_00500: chemotaxis protein CheA [K03407; EC 2.7.13.3]
* K0I62_12885: chemotaxis protein CheA [K03407; EC 2.7.13.3]
* K0I62_00505: response regulator [K03413]
* K0I62_02270: response regulator [K03413]
* cheY (K0I62_12895): chemotaxis response regulator CheY [K03413]
* K0I62_00480: chemotaxis response regulator protein-glutamate methylesterase [K03412; EC 3.1.1.61, 3.5.1.44]
* K0I62_12880: chemotaxis response regulator protein-glutamate methylesterase [K03412; EC 3.1.1.61, 3.5.1.44]
* K0I62_11165: chemotaxis protein CheV [K03415]
* K0I62_12425: chemotaxis protein CheV [K03415]
* K0I62_13100: chemotaxis protein CheV [K03415]
* K0I62_12560: TRAP transporter substrate-binding protein [K11688]
* K0I62_12565: TRAP transporter small permease [K11689]
* K0I62_12570: TRAP transporter large permease subunit [K11690]
* K0I62_03015: PhnD/SsuA/transferrin family substrate-binding protein [K13040; EC 2.7.13.3]
* K0I62_03010: response regulator [K13041]
* K0I62_13005: sigma-54-dependent Fis family transcriptional regulator [K10941]
* K0I62_13000: PAS domain-containing protein [K10942; EC 2.7.13.3]
* K0I62_12995: sigma-54 dependent transcriptional regulator [K10943]
* crp (K0I62_02900): cAMP-activated global transcriptional regulator CRP [K10914]
* glsB (K0I62_14400): glutaminase B [K01425; EC 3.5.1.2]
* petA (K0I62_02825): ubiquinol-cytochrome c reductase iron-sulfur subunit [K00411; EC 7.1.1.8]
* K0I62_02830: cytochrome bc complex cytochrome b subunit [K00412]
* K0I62_02835: cytochrome c1 [K00413]
* ccoN (K0I62_09350): cytochrome-c oxidase, cbb3-type subunit I [K00404; EC 7.1.1.9]
* ccoO (K0I62_09345): cytochrome-c oxidase, cbb3-type subunit II [K00405]
* K0I62_09340: cbb3-type cytochrome c oxidase subunit 3 [K00407]
* ccoP (K0I62_09335): cytochrome-c oxidase, cbb3-type subunit III [K00406]
* K0I62_13320: cytochrome ubiquinol oxidase subunit I [K00425; EC 7.1.1.7]
* cydB (K0I62_13315): cytochrome d ubiquinol oxidase subunit II [K00426; EC 7.1.1.7]
* cydX (K0I62_13310): cytochrome bd-I oxidase subunit CydX [K00424; EC 7.1.1.7]
* tolC (K0I62_16590): outer membrane channel protein TolC [K12340]
* K0I62_12825: SLBB domain-containing protein [K01991]
* K0I62_11885: low molecular weight phosphotyrosine protein phosphatase [K25307; EC 3.1.3.48]
* flgM (K0I62_13110): flagellar biosynthesis anti-sigma factor FlgM [K02398]

Compounds on the reference map, across all species
Oxygen; Orthophosphate; L-Glutamate; D-Glucose; Manganese; Oxaloacetate; Zinc cation; Succinate; L-Aspartate; L-Glutamine; Copper; Nitrite; D-Glucose 6-phosphate; Fumarate; (S)-Malate; Citrate; Acetoacetate; CO; Potassium cation; Nitrate; Hydrogen; Nickel; Magnesium cation; Ubiquinone; Nitric oxide; L-Noradrenaline; Nitrogen; L-Adrenaline; Menaquinone; L-Fucose; Trimethylamine N-oxide; Bacitracin; Tetrathionate; (3R)-3-Hydroxydodecanoyl-[acyl-carrier protein]; 2-Demethylmenaquinone; Fe-enterobactin; Vancomycin; Lead; Polymyxin B; N-(3-(S)-Hydroxybutyryl)homoserine lactone; 3-Hydroxy-palmitic acid methyl ester; Ramoplanin A2; Colistin sulfate; Fe3+; AI-2; 3',5'-Cyclic diGMP; CAI-1; 12-Methyltetradecanoic acid; cis-11-Methyl-2-dodecenoic acid; AIP-1; CSP; AIP-2; AIP-3; AIP-4; AgrD1 peptide

Name of this pathway: Two-component system - Shewanella psychrotolerans
KEGG pathway spsj02020
Class: Environmental Information Processing > Signal transduction

Two-component signal transduction systems enable bacteria to sense, respond, and adapt to changes in their environment or in their intracellular state. Each two-component system consists of a sensor protein-histidine kinase (HK) and a response regulator (RR). In the prototypical two-component pathway, the sensor HK phosphorylates its own conserved His residue in response to a signal(s) in the environment. Subsequently, the phosphoryl group of HK is transferred onto a specific Asp residue on the RR. The activated RR can then effect changes in cellular physiology, often by regulating gene expression. Two-component pathways thus often enable cells to sense and respond to stimuli by inducing changes in transcription.

Related pathways
* Oxidative phosphorylation; Peptidoglycan biosynthesis; Nitrogen metabolism; Bacterial chemotaxis; Flagellar assembly; Bacterial secretion system
